Organism: Georgenia soli. Proteins placed by automatic annotation (unreviewed entries).

Sub-pathway: dUMP from dCTP
Step 1 of 1: dCTP deaminase (dUMP-forming) (EC 3.5.4.30). Genes: dcd (ATJ97_2603, A0A2A9EP81)
  dCTP + 2 H2O = dUMP + NH4(+) + diphosphate [RHEA:19205]

Pathway: dUMP biosynthesis (pyrimidine metabolism) in Georgenia soli.
